Organism: Macrococcoides goetzii. Proteins placed by automatic annotation (unreviewed entries).

Sub-pathway: L-isoleucine from 2-oxobutanoate
Step 4 of 4: branched-chain-amino-acid transaminase (EC 2.6.1.42). Genes: BFS35_013340 (A0A2G5NU49)
  L-leucine + 2-oxoglutarate = 4-methyl-2-oxopentanoate + L-glutamate [RHEA:18321]
  L-valine + 2-oxoglutarate = 3-methyl-2-oxobutanoate + L-glutamate [RHEA:24813]
  L-isoleucine + 2-oxoglutarate = (S)-3-methyl-2-oxopentanoate + L-glutamate [RHEA:24801]

Pathway: L-isoleucine biosynthesis (amino-acid biosynthesis) in Macrococcoides goetzii.
